Carbohydrate-active enzymes of one genome, by CAZy family (locus or protein name [GenBank protein]).
Glycoside Hydrolases (GH) in 4 proteins; GlycosylTransferases (GT) in 8 proteins; Carbohydrate Esterases (CE) in 1 proteins; Carbohydrate-Binding Modules (CBM) in 4 proteins

GH77 (1): CTRC122_00450 [AGS00021.1]
GH171 (1): CTRC122_03220 [AGS00552.1]
GT5 (1): CTRC122_04370 (GlgA) [AGS00780.1]
GT19 (1): CTRC122_02165 (LpxB) [AGS00344.1]
GT28 (1): CTRC122_04180 (MurG) [AGS00742.1]
GT30 (1): CTRC122_01090 [AGS00132.1]
GT35 (1): CTRC122_01295 [AGS00173.1]
GT44 (1): CTRC122_00855 (fragment) [AGS00091.1]
GT119 (2): CTRC122_04175 [AGS00741.1]; CTRC122_03890 [AGS00684.1]
CE11 (1): CTRC122_02835 (LpxC) [AGS00477.1]
CBM48+GH13 (2): CTRC122_00220 [AGR99974.1]; CTRC122_04780 [AGS00857.1]
CBM50 (1): CTRC122_03200 [AGS00548.1]
CBM50+CBM50 (1): CTRC122_04170 [AGS00740.1]

Name of this entry: Chlamydia trachomatis RC-J(s)/122.